A KEGG organism pathway
Organism: Companilactobacillus pabuli (Prokaryotes > Bacteria > Bacilli > Companilactobacillus)
Genes are placed on KEGG's reference pathway by orthology. The organism may not use every step.

Reaction sequence 1:
1. L-Glutamate => L-Glutamyl 5-phosphate. ATP + L-Glutamate <=> ADP + L-Glutamyl 5-phosphate (R00239, EC 2.7.2.11). Catalysed by glutamate 5-kinase: proB (G6534_00535).
2. L-Glutamyl 5-phosphate => L-Glutamate 5-semialdehyde. L-Glutamate 5-semialdehyde + Orthophosphate + NADP+ <=> L-Glutamyl 5-phosphate + NADPH + H+ (R03313, EC 1.2.1.41). Catalysed by glutamate-5-semialdehyde dehydrogenase: G6534_00525.
3. L-Glutamate 5-semialdehyde <=> (S)-1-Pyrroline-5-carboxylate. L-Glutamate 5-semialdehyde <=> (S)-1-Pyrroline-5-carboxylate + H2O (R03314). Non-enzymatic.
4. (S)-1-Pyrroline-5-carboxylate <=> L-Proline. L-Proline + NADP+ <=> (S)-1-Pyrroline-5-carboxylate + NADPH + H+ (R01251, EC 1.5.1.2). Catalysed by pyrroline-5-carboxylate reductase: proC (G6534_10490).

Reaction sequence 2:
1. L-Arginine => L-Ornithine. L-Arginine + H2O <=> L-Ornithine + Urea (R00551, EC 3.5.3.1). Catalysed by arginase: G6534_01470.
2. L-Ornithine => Putrescine. L-Ornithine <=> Putrescine + CO2 (R00670, EC 4.1.1.17). Catalysed by ornithine decarboxylase: G6534_09510.

Further reactions:
  (S)-1-Pyrroline-5-carboxylate <=> L-Proline. L-Proline + NAD+ <=> (S)-1-Pyrroline-5-carboxylate + NADH + H+ (R01248, EC 1.5.1.2). Catalysed by pyrroline-5-carboxylate reductase: proC.
  Creatinine => N-Methylhydantoin. Creatinine + H2O <=> N-Methylhydantoin + Ammonia (R02922, EC 3.5.4.21). Catalysed by cytosine/creatinine deaminase: codA (G6534_08990).
  L-1-Pyrroline-3-hydroxy-5-carboxylate => Hydroxyproline. Hydroxyproline + NAD+ <=> L-1-Pyrroline-3-hydroxy-5-carboxylate + NADH + H+ (R03291, EC 1.5.1.2). Catalysed by pyrroline-5-carboxylate reductase: proC.
  L-1-Pyrroline-3-hydroxy-5-carboxylate => Hydroxyproline. Hydroxyproline + NADP+ <=> L-1-Pyrroline-3-hydroxy-5-carboxylate + NADPH + H+ (R03293, EC 1.5.1.2). Catalysed by pyrroline-5-carboxylate reductase: proC.
  Peptide => L-Proline. Peptide + H2O <=> L-Proline + Peptide (R00135, EC 3.4.11.5). Catalysed by proline iminopeptidase: G6534_11295.

The pathway described above: Arginine and proline metabolism - Companilactobacillus pabuli
KEGG pathway cpab00330
Class: Metabolism > Amino acid metabolism

Modules complete in this genome:
  Polyamine biosynthesis, arginine => ornithine => putrescine (M00134)
  Proline biosynthesis, glutamate => proline (M00015)
